Organism: Triticum turgidum
Source: MapMan bin assignment (PLAZA 5.0)

Synthase (17):
TRITD7Bv1G108090, TRITD2Bv1G087160, TRITD2Av1G080670, TRITD2Av1G080680, TRITD7Av1G277260, TRITD2Av1G080780, TRITD2Av1G080820, TRITD1Av1G040730, TRITD2Av1G080940, TRITD1Bv1G053440, TRITD2Bv1G087170, TRITD2Bv1G087200, TRITD2Bv1G264310, TRITD7Bv1G230820, TRITD2Bv1G087140, TRITD7Av1G149750, TRITD2Bv1G087180

Synthase (2):
TRITD2Bv1G150910, TRITD3Bv1G008670

MapMan bin: Cell wall organisation > hemicellulose > mixed-linked glucan
Identifier: 21.2.4
Parent bin: Cell wall organisation > hemicellulose
Child terms with annotated genes: Cell wall organisation > hemicellulose > mixed-linked glucan > D-glucan synthase (CSLF) (17); Cell wall organisation > hemicellulose > mixed-linked glucan > D-glucan synthase (CSLH) (2)
